Fatty acid biosynthesis in Fusobacterium hwasookii ChDC F206
Subsystem of 1307443.5 (emmamglass/PATHGENN), a genome-scale metabolic model of Fusobacterium hwasookii ChDC F206. It holds 32 reactions and 12 genes.
The model file names no subsystems; reactions are grouped by the subsystem or pathway that their identifiers have in BiGG, VMH, KEGG or MetaCyc, so a group may be only a fragment of its pathway.
Gene identifiers with a prefix, such as fhw:RN87_07570, appear to be sequence matches in KEGG and can belong to other species.

- Palmitate + ATP + CoA => Palmitoyl-CoA + PPi + AMP + H+ in the cytosol. Acyl-Coenzyme A Ligase (EC 6.2.1.3), encoded by fhw:RN87_07570 or fhw:RN87_08910 or eyy:EGYY_03190.
- R-3-hydroxypalmitoyl-acyl-carrierprotein- + NADP + 2 H+ <=> 3-oxohexadecanoyl-acp + NADPH in the cytosol. (3R)-3-Hydroxypalmitoyl-[acyl-carrier-protein]:NADP+ oxidoreductase (EC 1.1.1.100, 2.3.1.85, 2.3.1.86), encoded by asac:ATHSA_1478 or fhw:RN87_05490 or cyp:PCC8801_2383.
- Myristoyl-ACP + Malonyl-acyl-carrierprotein- <=> CO2 + 3-oxohexadecanoyl-acp + ACP in the cytosol. 3-oxoacyl-[acyl-carrier-protein] synthase (EC 2.3.1.179, 2.3.1.180, 2.3.1.41), encoded by fhw:RN87_11450.
- Butyryl-ACP + Malonyl-acyl-carrierprotein- <=> CO2 + 3-Oxohexanoyl-[acp] + ACP in the cytosol. 3-oxo-hexanoyl-[acyl-carrier protein] synthase (EC 2.3.1.179, 2.3.1.180, 2.3.1.41), encoded by fhw:RN87_11450.
- D-3-Hydroxyhexanoyl-[acp] + NADP <=> 3-Oxohexanoyl-[acp] + NADPH in the cytosol. 3-Hydroxyhexanoyl-[Acyl-Carrier Protein] Reductase (EC 1.1.1.100, 2.3.1.85, 2.3.1.86), encoded by asac:ATHSA_1478 or fhw:RN87_05490 or cyp:PCC8801_2383.
- Octanoyl-ACP + Malonyl-acyl-carrierprotein- <=> CO2 + 3-oxodecanoyl-acp + ACP in the cytosol. 3-oxo-decanoyl-[acyl-carrier protein] synthase (EC 2.3.1.179, 2.3.1.180, 2.3.1.41), encoded by fhw:RN87_11450.
- (R)-3-Hydroxydecanoyl-[acyl-carrier protein] + NADP <=> 3-oxodecanoyl-acp + NADPH + H+ in the cytosol. (3R)-3-Hydroxydecanoyl-[acyl-carrier-protein]:NADP+ oxidoreductase (EC 1.1.1.100, 2.3.1.85, 2.3.1.86), encoded by asac:ATHSA_1478 or fhw:RN87_05490 or cyp:PCC8801_2383.
- Dodecanoyl-ACP + Malonyl-acyl-carrierprotein- <=> CO2 + 3-oxotetradecanoyl-acp + ACP in the cytosol. Beta-Ketoacyl-Acp Synthetase (EC 2.3.1.179, 2.3.1.180, 2.3.1.41), encoded by fhw:RN87_11450.
- HMA + NADP <=> 3-oxotetradecanoyl-acp + NADPH in the cytosol. 3-Oxo-Meristoyl-[Acyl-Carrier Protein] Reductase (EC 1.1.1.100, 2.3.1.85, 2.3.1.86), encoded by asac:ATHSA_1478 or fhw:RN87_05490 or cyp:PCC8801_2383.
- Hexanoyl-ACP + H+ + Malonyl-acyl-carrierprotein- <=> CO2 + 3-oxooctanoyl-acp + ACP in the cytosol. 3-oxo-octanoyl-[acyl-carrier protein] synthase (EC 2.3.1.179, 2.3.1.180, 2.3.1.41), encoded by fhw:RN87_11450.
- (R)-3-Hydroxyoctanoyl-[acyl-carrier protein] + NADP <=> 3-oxooctanoyl-acp + NADPH + H+ in the cytosol. (3R)-3-Hydroxyoctanoyl-[acyl-carrier-protein]:NADP+ oxidoreductase (EC 1.1.1.100, 2.3.1.85, 2.3.1.86), encoded by asac:ATHSA_1478 or fhw:RN87_05490 or cyp:PCC8801_2383.
- Acetyl-ACP + Malonyl-acyl-carrierprotein- <=> CO2 + Acetoacetyl-ACP + ACP in the cytosol. Acetoacetyl-[Acyl-Carrier Protein] Synthase (EC 2.3.1.179, 2.3.1.180, 2.3.1.41), encoded by fhw:RN87_11450.
- (R)-3-Hydroxybutanoyl-[acyl-carrier protein] + NADP <=> Acetoacetyl-ACP + NADPH in the cytosol. (3R)-3-Hydroxybutanoyl-[acyl-carrier protein]:NADP+ oxidoreductase (EC 1.1.1.100, 2.3.1.85, 2.3.1.86), encoded by asac:ATHSA_1478 or fhw:RN87_05490 or cyp:PCC8801_2383.
- Decanoyl-ACP + Malonyl-acyl-carrierprotein- <=> CO2 + 3-oxododecanoyl-acp + ACP in the cytosol. 3-oxo-dodecanoyl-[acyl-carrier protein] synthase (EC 2.3.1.179, 2.3.1.180, 2.3.1.41), encoded by fhw:RN87_11450.
- D-3-Hydroxydodecanoyl-[acp] + NADP <=> 3-oxododecanoyl-acp + NADPH in the cytosol. 3-Oxo-Dodecanoyl-[Acyl-Carrier Protein] Reductase (EC 1.1.1.100, 2.3.1.85, 2.3.1.86), encoded by asac:ATHSA_1478 or fhw:RN87_05490 or cyp:PCC8801_2383.
- hexadecanoyl-acp + H+ + Malonyl-acyl-carrierprotein- <=> 3-Oxostearoyl-[acp] + CO2 + ACP in the cytosol. 3-Oxoacyl-[Acyl-Carrier-Protein] Synthase Homolog (EC 2.3.1.-, 2.3.1.179, 2.3.1.41), encoded by fhw:RN87_11450.
- H+ + Malonyl-CoA + ACP <=> CoA + Malonyl-acyl-carrierprotein- in the cytosol. FabD (EC 2.3.1.39, 2.3.1.85, 2.3.1.86), encoded by fhw:RN87_11460.
- (R)-3-Hydroxyoctanoyl-[acyl-carrier protein] <=> (2E)-Octenoyl-[acp] + H2O in the cytosol. Fatty-Acid Synthase (EC 2.3.1.85, 2.3.1.86, 4.2.1.58), encoded by fhw:RN87_05970.
- NAD + Octanoyl-ACP <=> NADH + H+ + (2E)-Octenoyl-[acp] in the cytosol. Trans Oct-2-Enoyl-[Acp] Reductase (EC 1.3.1.9, 2.3.1.86), encoded by fhw:RN87_11305.
- D-3-Hydroxyhexanoyl-[acp] <=> (2E)-Hexenoyl-[acp] + H2O in the cytosol. Fatty-Acid Synthase (EC 2.3.1.85, 2.3.1.86, 4.2.1.58), encoded by fhw:RN87_05970.
- NAD + Hexanoyl-ACP <=> NADH + H+ + (2E)-Hexenoyl-[acp] in the cytosol. Trans Hex-2-Enoyl-[Acp]-Reductase (EC 1.3.1.9, 2.3.1.86), encoded by fhw:RN87_11305.
- (R)-3-Hydroxydecanoyl-[acyl-carrier protein] <=> (2E)-Decenoyl-[acp] + H2O + H+ in the cytosol. Fatty-Acid Synthase (EC 2.3.1.85, 2.3.1.86, 4.2.1.58), encoded by fhw:RN87_05970.
- NAD + Decanoyl-ACP <=> NADH + 2 H+ + (2E)-Decenoyl-[acp] in the cytosol. 2enoyl-acp reductase (c10:0) (EC 1.3.1.9, 2.3.1.86), encoded by fhw:RN87_11305.
- (R)-3-Hydroxybutanoyl-[acyl-carrier protein] <=> But-2-enoyl-[acyl-carrier protein] + H2O in the cytosol. Crotonoyl-[Acyl-Carrier-Protein] Hydratase (EC 4.2.1.58), encoded by fhw:RN87_05970.
- NAD + Butyryl-ACP <=> NADH + 2 H+ + But-2-enoyl-[acyl-carrier protein] in the cytosol. 2enoyl-acp reductase (c4:0) (EC 1.3.1.9, 2.3.1.86), encoded by fhw:RN87_11305.
- D-3-Hydroxydodecanoyl-[acp] <=> (2E)-Dodecenoyl-[acp] + H2O in the cytosol. Fatty-Acid Synthase (EC 2.3.1.85, 2.3.1.86, 4.2.1.58), encoded by fhw:RN87_05970.
- NAD + Dodecanoyl-ACP <=> NADH + 2 H+ + (2E)-Dodecenoyl-[acp] in the cytosol. Trans Dodec-2-Enoyl-[Acp] Reductase (EC 1.3.1.9, 2.3.1.86), encoded by fhw:RN87_11305.
- HMA <=> (2E)-Tetradecenoyl-[acp] + H2O in the cytosol. Fatty-Acid Synthase (EC 2.3.1.85, 2.3.1.86, 4.2.1.59), encoded by fhw:RN87_05970.
- NAD + Myristoyl-ACP <=> NADH + 2 H+ + (2E)-Tetradecenoyl-[acp] in the cytosol. C-acyltransferase(decarboxylating, oxoacyl- and enoyl-reducing) (EC 1.3.1.9, 2.3.1.86), encoded by fhw:RN87_11305.
- 2 H+ + R-3-hydroxypalmitoyl-acyl-carrierprotein- <=> (2E)-Hexadecenoyl-[acp] + H2O in the cytosol. Fatty-Acid Synthase (EC 2.3.1.85, 2.3.1.86, 4.2.1.61), encoded by fhw:RN87_05970.
- NAD + hexadecanoyl-acp <=> NADH + H+ + (2E)-Hexadecenoyl-[acp] in the cytosol. 2enoyl-acp reductase (c16:0) (EC 1.3.1.9, 2.3.1.86), encoded by fhw:RN87_11305.
- ATP + Acetyl-CoA + H2CO3 => Malonyl-CoA + ADP + Phosphate + H+ in the cytosol. ACCOACr (EC 6.4.1.2), encoded by fhw:RN87_05110 or fhw:RN87_05105.